# Coenzyme metabolism > chlorophyll metabolism > chlorophyll catabolism > PAO-phyllobilin pathway

Organism: Punica granatum
Source: MapMan bin assignment (PLAZA 5.0)

Coenzyme metabolism > chlorophyll metabolism > chlorophyll catabolism > PAO-phyllobilin pathway > magnesium dechelatase (SGR) (2):
PGR042G1165, PGR042G1252

Coenzyme metabolism > chlorophyll metabolism > chlorophyll catabolism > PAO-phyllobilin pathway > pheophytin pheophorbide hydrolase (PPH) (1):
PGR031G0424

Coenzyme metabolism > chlorophyll metabolism > chlorophyll catabolism > PAO-phyllobilin pathway > pheophorbide a oxygenase (PAO) (1):
- PGR102G3025

Coenzyme metabolism > chlorophyll metabolism > chlorophyll catabolism > PAO-phyllobilin pathway > red chlorophyll catabolite reductase (RCCR) (1):
PGR004G2460

Identifier: 7.13.2.5
Parent bin: Coenzyme metabolism > chlorophyll metabolism > chlorophyll catabolism
Child terms with annotated genes: Coenzyme metabolism > chlorophyll metabolism > chlorophyll catabolism > PAO-phyllobilin pathway > magnesium dechelatase (SGR) (2); Coenzyme metabolism > chlorophyll metabolism > chlorophyll catabolism > PAO-phyllobilin pathway > pheophytin pheophorbide hydrolase (PPH) (1); Coenzyme metabolism > chlorophyll metabolism > chlorophyll catabolism > PAO-phyllobilin pathway > pheophorbide a oxygenase (PAO) (1); Coenzyme metabolism > chlorophyll metabolism > chlorophyll catabolism > PAO-phyllobilin pathway > red chlorophyll catabolite reductase (RCCR) (1)
